Organism: Actinocorallia herbida. Proteins placed by automatic annotation (unreviewed entries).

Sub-pathway: CO(2) and NH(3) from urea (urease route)
Step 1 of 1: urease (EC 3.5.1.5). Genes: ureA (EDD29_1218, A0A3N1CQX6), ureC (EDD29_1216, A0A3N1CQX8), ureB (EDD29_3067, A0A3N1CW32), ureC (EDD29_3068, A0A3N1CW60)
  urea + 2 H2O + H(+) = hydrogencarbonate + 2 NH4(+) [RHEA:20557]

Pathway: urea degradation (nitrogen metabolism) in Actinocorallia herbida.
